Organism: Rhipidura dahli. Proteins placed by automatic annotation (unreviewed entries).

Other members. Genes: Fads1_1 (RHIDAH_R13364, A0A7K9WU66), Fads2 (RHIDAH_R02333, A0A7K9WUK8)

Pathway: polyunsaturated fatty acid biosynthesis (lipid metabolism) in Rhipidura dahli.
